Protein homeostasis > autophagy > initiation complex > accessory component ATG13
Panicum hallii, MapMan bin assignment (PLAZA 5.0)

Identifier: 19.3.1.2
Parent bin: Protein homeostasis > autophagy > initiation complex

Genes assigned to this bin (3):
- Pahal.1G327100
- Pahal.7G235600
- Pahal.8G032300
